Organism: Oryzias latipes. Proteins placed by automatic annotation (unreviewed entries).

Member: long-chain-acyl-CoA dehydrogenase (EC 1.3.8.8). Genes: acadl (H2LAX6)
  hexanoyl-CoA + oxidized [electron-transfer flavoprotein] + H(+) = (2E)-hexenoyl-CoA + reduced [electron-transfer flavoprotein] [RHEA:43464]
  oxidized [electron-transfer flavoprotein] + hexadecanoyl-CoA + H(+) = (2E)-hexadecenoyl-CoA + reduced [electron-transfer flavoprotein] [RHEA:43448]
  tetradecanoyl-CoA + oxidized [electron-transfer flavoprotein] + H(+) = (2E)-tetradecenoyl-CoA + reduced [electron-transfer flavoprotein] [RHEA:47316]
  dodecanoyl-CoA + oxidized [electron-transfer flavoprotein] + H(+) = (2E)-dodecenoyl-CoA + reduced [electron-transfer flavoprotein] [RHEA:47296]
  decanoyl-CoA + oxidized [electron-transfer flavoprotein] + H(+) = (2E)-decenoyl-CoA + reduced [electron-transfer flavoprotein] [RHEA:48176]
  octanoyl-CoA + oxidized [electron-transfer flavoprotein] + H(+) = (2E)-octenoyl-CoA + reduced [electron-transfer flavoprotein] [RHEA:48180]
  a long-chain 2,3-saturated fatty acyl-CoA + oxidized [electron-transfer flavoprotein] + H(+) = a long-chain (2E)-enoyl-CoA + reduced [electron-transfer flavoprotein] [RHEA:17721]
  oxidized [electron-transfer flavoprotein] + (9Z)-octadecenoyl-CoA + H(+) = (2E,9Z)-octadecadienoyl-CoA + reduced [electron-transfer flavoprotein] [RHEA:47300]
  eicosanoyl-CoA + oxidized [electron-transfer flavoprotein] + H(+) = (2E)-eicosenoyl-CoA + reduced [electron-transfer flavoprotein] [RHEA:47236]
  octadecanoyl-CoA + oxidized [electron-transfer flavoprotein] + H(+) = (2E)-octadecenoyl-CoA + reduced [electron-transfer flavoprotein] [RHEA:47240]
  (5Z)-tetradecenoyl-CoA + oxidized [electron-transfer flavoprotein] + H(+) = (2E,5Z)-tetradecadienoyl-CoA + reduced [electron-transfer flavoprotein] [RHEA:47448]
  docosanoyl-CoA + oxidized [electron-transfer flavoprotein] + H(+) = (2E)-docosenoyl-CoA + reduced [electron-transfer flavoprotein] [RHEA:47228]
  tetracosanoyl-CoA + oxidized [electron-transfer flavoprotein] + H(+) = (2E)-tetracosenoyl-CoA + reduced [electron-transfer flavoprotein] [RHEA:47232]

Pathway: mitochondrial fatty acid beta-oxidation (lipid metabolism) in Oryzias latipes.
